ADP-L-glycero-beta-D-manno-heptose biosynthesis in Providencia sneebia DSM 19967

Class: Nucleotide-sugar biosynthesis. Proteins placed by automatic annotation (unreviewed entries).

Sub-pathway: ADP-L-glycero-beta-D-manno-heptose from D-glycero-beta-D-manno-heptose 7-phosphate
Step 3 of 4: D-glycero-beta-D-manno-heptose 1-phosphate adenylyltransferase (EC 2.7.7.70); D-glycero-beta-D-manno-heptose-7-phosphate kinase (EC 2.7.1.167). Genes: hldE (OO7_04444, K8WHJ7)
  D-glycero-beta-D-manno-heptose 1-phosphate + ATP + H(+) = ADP-D-glycero-beta-D-manno-heptose + diphosphate [RHEA:27465]
  D-glycero-beta-D-manno-heptose 7-phosphate + ATP = D-glycero-beta-D-manno-heptose 1,7-bisphosphate + ADP + H(+) [RHEA:27473]
Step 4 of 4: ADP-glyceromanno-heptose 6-epimerase (EC 5.1.3.20). Genes: rfaD (OO7_01281, K8WYK1)
  ADP-D-glycero-beta-D-manno-heptose = ADP-L-glycero-beta-D-manno-heptose [RHEA:17577]
